Lipid metabolism > lipid trafficking > endoplasmic reticulum-plastid lipid transfer > TGD lipid importer complex > ATPase component TGD3
Prasinoderma coloniale, MapMan bin assignment (PLAZA 5.0)

Identifier: 5.8.2.2.3
Parent bin: Lipid metabolism > lipid trafficking > endoplasmic reticulum-plastid lipid transfer > TGD lipid importer complex

Genes assigned to this bin (1):
- PRCOL_00001103
